Organism: Oryza sativa ssp. japonica
Source: MapMan bin assignment (PLAZA 5.0)

Genes assigned to this bin (1):
- Os11g0303050

MapMan bin: Enzyme classification > EC_6 ligases > EC_6.3 ligase forming carbon-nitrogen bond
Identifier: 50.6.3
Parent bin: Enzyme classification > EC_6 ligases
